Pathway: Benzoate degradation - Salimicrobium sp. PL1-032A
KEGG pathway sapl00362
Organism: Salimicrobium sp. PL1-032A (Prokaryotes > Bacteria > Bacilli > Salimicrobium)
Derived from the reference map by orthology, which does not show that the pathway is active here.
Only part of this genome's gene assignments is listed here.
Class: Metabolism > Xenobiotics biodegradation and metabolism

[Reactions]
  2-Carboxy-2,5-dihydro-5-oxofuran-2-acetate <=> 2-Oxo-2,3-dihydrofuran-5-acetate. 2-Carboxy-2,5-dihydro-5-oxofuran-2-acetate <=> 2-Oxo-2,3-dihydrofuran-5-acetate + CO2 (R03470, EC 4.1.1.44). Catalysed by 4-carboxymuconolactone decarboxylase: U0355_03820.
